Pathway: D-Amino acid metabolism - Herpetosiphon aurantiacus
KEGG pathway hau00470
Organism: Herpetosiphon aurantiacus (Prokaryotes > Bacteria > Chloroflexota > Herpetosiphon)
Projected from a reference pathway through KEGG orthologs, so not all of it need apply to this organism.
Class: Metabolism > Metabolism of other amino acids

Hydroxyproline degradation, trans-4-hydroxy-L-proline => 2-oxoglutarate (module M00948, complete in this genome):
1) Hydroxyproline <=> cis-4-Hydroxy-D-proline (R03296, EC 5.1.1.8). Catalysed by 4-hydroxyproline epimerase: Haur_2499.
2) cis-4-Hydroxy-D-proline => 1-Pyrroline-4-hydroxy-2-carboxylate. cis-4-Hydroxy-D-proline + Acceptor <=> 1-Pyrroline-4-hydroxy-2-carboxylate + Reduced acceptor (R11428, EC 1.5.99.-). Catalysed by D-hydroxyproline dehydrogenase subunit beta: Haur_2500; D-hydroxyproline dehydrogenase subunit alpha: Haur_2502; D-hydroxyproline dehydrogenase subunit gamma: Haur_2501.
3) 1-Pyrroline-4-hydroxy-2-carboxylate => 2,5-Dioxopentanoate. 1-Pyrroline-4-hydroxy-2-carboxylate + H2O <=> 2,5-Dioxopentanoate + Ammonia (R02280, EC 3.5.4.22). Catalysed by 1-pyrroline-4-hydroxy-2-carboxylate deaminase: Haur_2503.
4) 2,5-Dioxopentanoate => 2-Oxoglutarate. 2,5-Dioxopentanoate + NADP+ + H2O <=> 2-Oxoglutarate + NADPH + H+ (R00264, EC 1.2.1.26). Catalysed by 2,5-dioxopentanoate dehydrogenase: Haur_2504.

Further reactions:
* L-Arginine <=> D-Arginine (R00567, EC 5.1.1.10). Catalysed by amino-acid racemase: Haur_4559.
* L-Alanine <=> D-Alanine (R00401, EC 5.1.1.1). Catalysed by Alr-MurF fusion protein: Haur_4765.
* D-Alanine => D-Alanyl-D-alanine. ATP + 2 D-Alanine <=> ADP + Orthophosphate + D-Alanyl-D-alanine (R01150, EC 6.3.2.4). Catalysed by D-alanine-D-alanine ligase: Haur_3506.
* L-Glutamine <=> D-Glutamine (R00579, EC 5.1.1.10). Catalysed by amino-acid racemase: Haur_4559.
* D-Glutamine => D-Glutamate. D-Glutamine + H2O <=> D-Glutamate + Ammonia (R01579, EC 3.5.1.2). Catalysed by phosphoribosylformylglycinamidine synthase subunit PurQ / glutaminase: Haur_3769.
* D-Glutamate => UDP-N-acetylmuramoyl-L-alanyl-D-glutamate. ATP + UDP-N-acetylmuramoyl-L-alanine + D-Glutamate <=> ADP + Orthophosphate + UDP-N-acetylmuramoyl-L-alanyl-D-glutamate (R02783, EC 6.3.2.9). Catalysed by UDP-N-acetylmuramoylalanine--D-glutamate ligase: Haur_3514.
* N-Acetyl-D-glutamate <=> N-Acetyl-L-glutamate (R13097, EC 5.1.1.25). Catalysed by L-Ala-D/L-Glu epimerase / N-acetyl-D-glutamate racemase: Haur_2026, Haur_3591.
* L-Glutamate <=> D-Glutamate (R00260, EC 5.1.1.3). Catalysed by glutamate racemase: Haur_4214.
* L-Serine <=> D-Serine (R00589, EC 5.1.1.10). Catalysed by amino-acid racemase: Haur_4559.
* L-Ornithine <=> D-Ornithine (R00672, EC 5.1.1.10). Catalysed by amino-acid racemase: Haur_4559.
* L-Cysteine <=> D-Cysteine (R00903, EC 5.1.1.10). Catalysed by amino-acid racemase: Haur_4559.
* D-Proline => 5-Aminopentanoate. 5-Aminopentanoate <=> D-Proline (R02825, EC 1.21.4.1). Catalysed by D-proline reductase (dithiol) PrdB: Haur_4406.
* meso-2,6-Diaminoheptanedioate => L-Lysine. meso-2,6-Diaminoheptanedioate <=> L-Lysine + CO2 (R00451, EC 4.1.1.20). Catalysed by diaminopimelate decarboxylase: Haur_0013.
* L-Lysine <=> D-Lysine (R00460, EC 5.1.1.10). Catalysed by amino-acid racemase: Haur_4559.

Modules complete in this genome:
* Hydroxyproline degradation, trans-4-hydroxy-L-proline => 2-oxoglutarate (M00948)
